Pathway: Protein export - Juglans regia (English walnut)
KEGG pathway jre03060
Organism: Juglans regia (English walnut) (Eukaryotes > Plants > Eudicots > Walnut family)
Derived from the reference map by orthology, which does not show that the pathway is active here.
Class: Genetic Information Processing > Folding, sorting and degradation

Genes
108987145: mitochondrial inner membrane protein OXA1-like [K03217]
108990812: ALBINO3-like protein 1, chloroplastic [K03217]
108992998: inner membrane protein PPF-1, chloroplastic-like [K03217]
108993790: mitochondrial inner membrane protein OXA1-like [K03217]
109002636: inner membrane protein PPF-1, chloroplastic-like [K03217]
109000491: protein translocase subunit SECA1, chloroplastic [K03070; EC 7.4.2.8]
109009852: protein translocase subunit SECA2, chloroplastic [K03070; EC 7.4.2.8]
108983437: signal recognition particle 54 kDa protein, chloroplastic-like [K03106; EC 3.6.5.4]
109013924: signal recognition particle 54 kDa protein 2 [K03106; EC 3.6.5.4]
109013936: signal recognition particle 54 kDa protein 2 isoform X1 [K03106; EC 3.6.5.4]
109019193: signal recognition particle 54 kDa protein, chloroplastic-like [K03106; EC 3.6.5.4]
108983218: cell division protein FtsY homolog, chloroplastic isoform X1 [K03110]
108998888: preprotein translocase subunit SCY1, chloroplastic [K10956]
109005819: protein transport protein Sec61 subunit alpha-like [K10956]
109010040: protein transport protein Sec61 subunit alpha-like [K10956]
109012060: protein transport protein Sec61 subunit alpha-like [K10956]
108990040: protein transport protein Sec61 subunit beta [K09481]
108990556: protein transport protein Sec61 subunit beta-like [K09481]
109015981: protein transport protein Sec61 subunit beta-like [K09481]
108994290: protein transport protein Sec61 subunit gamma [K07342]
109005635: protein transport protein Sec61 subunit gamma-like [K07342]
108998739: uncharacterized protein LOC108998739 [K12275]
109011334: uncharacterized protein LOC109011334 [K12275]
109011536: dnaJ protein ERDJ2A [K09540]
109011539: dnaJ protein ERDJ2A-like [K09540]
109002071: endoplasmic reticulum chaperone BiP [K09490; EC 5.6.1.10]
108980600: signal recognition particle 9 kDa protein [K03109]
108980837: signal recognition particle 14 kDa protein-like [K03104]
108982787: signal recognition particle 14 kDa protein-like [K03104]
108979962: signal recognition particle subunit SRP72-like [K03108]
108993924: signal recognition particle subunit SRP68 [K03107]
109018317: signal recognition particle 19 kDa protein isoform X2 [K03105]
109020615: signal recognition particle receptor subunit alpha homolog [K13431]
108979088: signal recognition particle receptor subunit beta-like [K12272]
108997062: ATPase GET3B-like [K01551; EC 7.3.2.7, 7.3.-.-]
109008966: ATPase GET3B-like isoform X2 [K01551; EC 7.3.2.7, 7.3.-.-]
109011040: ATPase ARSA2 [K01551; EC 7.3.2.7, 7.3.-.-]
109006193: Golgi to ER traffic protein 4 homolog [K23387]
108982137: ubiquitin-like domain-containing protein CIP73 isoform X1 [K23390]
108984897: small glutamine-rich tetratricopeptide repeat-containing protein isoform X1 [K16365]
109014139: uncharacterized protein LOC109014139 [K22384]
109015987: uncharacterized protein LOC109015987 [K22384]
108997633: transmembrane protein 208-like isoform X1 [K27164]
108998206: sec-independent protein translocase protein TATA, chloroplastic [K03116]
109007893: sec-independent protein translocase protein TATC, chloroplastic [K03118]
108979386: chloroplast processing peptidase-like [K03100; EC 3.4.21.89]
108980416: chloroplast processing peptidase-like isoform X1 [K03100; EC 3.4.21.89]
108992344: thylakoidal processing peptidase 1, chloroplastic-like [K03100; EC 3.4.21.89]
109003047: chloroplast processing peptidase-like [K03100; EC 3.4.21.89]
109010298: thylakoidal processing peptidase 1, chloroplastic-like [K03100; EC 3.4.21.89]
109003154: probable signal peptidase complex subunit 1 [K12946; EC 3.4.-.-]
109003160: probable signal peptidase complex subunit 1 isoform X1 [K12946; EC 3.4.-.-]
108991832: probable signal peptidase complex subunit 2 isoform X1 [K12947; EC 3.4.-.-]
109002726: probable signal peptidase complex subunit 2 [K12947; EC 3.4.-.-]
109005885: signal peptidase complex subunit 3B-like [K12948; EC 3.4.-.-]
109006822: signal peptidase complex subunit 3B [K12948; EC 3.4.-.-]
109008166: signal peptidase complex subunit 3B-like [K12948; EC 3.4.-.-]
108982480: signal peptidase complex catalytic subunit SEC11C-like isoform X1 [K13280; EC 3.4.21.89]
108993179: signal peptidase complex catalytic subunit SEC11C-like isoform X1 [K13280; EC 3.4.21.89]
109015575: signal peptidase complex catalytic subunit SEC11A-like [K13280; EC 3.4.21.89]
108990577: mitochondrial inner membrane protease subunit 1-like isoform X1 [K09647; EC 3.4.21.-]
108994909: mitochondrial inner membrane protease subunit 2 [K09648; EC 3.4.21.-]
